Regulon: Spipo1G0049900 targets
Species: Spirodela polyrhiza
Database: PlantRegMap
Method: promoter scan with the factor's binding motif, no further support

Genes with the motif in their promoter (111):
Spipo0G0020200, Spipo0G0023400, Spipo0G0029700, Spipo0G0059700, Spipo0G0075000, Spipo0G0077300, Spipo0G0093300, Spipo0G0093400, Spipo0G0111500, Spipo0G0111600, Spipo0G0118800, Spipo0G0140000, Spipo0G0162200, Spipo0G0165600, Spipo0G0168700, Spipo0G0183500, Spipo10G0017300, Spipo11G0026700, Spipo11G0033200, Spipo11G0065900, Spipo12G0003400, Spipo12G0017100, Spipo12G0024100, Spipo12G0029400, Spipo13G0055200,
Spipo14G0008700, Spipo14G0012700, Spipo14G0022400, Spipo14G0023200, Spipo14G0024400, Spipo14G0053200, Spipo15G0036800, Spipo16G0007800, Spipo16G0014600, Spipo16G0026100, Spipo16G0039700, Spipo17G0034300, Spipo18G0005000, Spipo18G0013600, Spipo18G0028300, Spipo18G0034700, Spipo19G0001300, Spipo19G0014400, Spipo19G0022000, Spipo1G0005400, Spipo1G0019100, Spipo1G0023700, Spipo1G0023900, Spipo1G0024000, Spipo1G0032300,
Spipo1G0066900, Spipo1G0074700, Spipo1G0090300, Spipo20G0002300, Spipo21G0000500, Spipo21G0008800, Spipo21G0019200, Spipo21G0030700, Spipo22G0012300, Spipo22G0019700, Spipo22G0022900, Spipo22G0025200, Spipo22G0025600, Spipo22G0040100, Spipo24G0018800, Spipo24G0023300, Spipo25G0002500, Spipo25G0006300, Spipo26G0020000, Spipo26G0023800, Spipo26G0028100, Spipo27G0006100, Spipo27G0015900, Spipo28G0012000, Spipo29G0008900,
Spipo2G0034000, Spipo2G0034100, Spipo2G0038500, Spipo2G0053500, Spipo2G0069200, Spipo2G0095900, Spipo2G0097900, Spipo30G0007600, Spipo3G0035000, Spipo3G0052200, Spipo3G0059000, Spipo3G0072200, Spipo3G0102000, Spipo4G0013600, Spipo4G0078200, Spipo4G0084500, Spipo4G0091900, Spipo5G0012700, Spipo5G0041800, Spipo5G0041900, Spipo5G0043200, Spipo5G0058800, Spipo6G0023200, Spipo7G0004900, Spipo7G0031800,
Spipo7G0037800, Spipo8G0033500, Spipo8G0037100, Spipo8G0044100, Spipo8G0064500, Spipo8G0068100, Spipo9G0000300, Spipo9G0001500, Spipo9G0011100, Spipo9G0058100, Spipo9G0063200
